A KEGG organism pathway
Organism: Macrococcus bovicus (Prokaryotes > Bacteria > Bacilli > Macrococcus)
Genes are placed on KEGG's reference pathway by orthology. The organism may not use every step.
Only part of this genome's gene assignments is listed here.

Reactions
* UDP-N-acetyl-3-(1-carboxyvinyl)-D-glucosamine => UDP-N-acetylmuramate. UDP-N-acetylmuramate + NAD+ <=> UDP-N-acetyl-3-(1-carboxyvinyl)-D-glucosamine + NADH + H+ (R03191, EC 1.3.1.98). Catalysed by UDP-N-acetylmuramate dehydrogenase: murB (QSV55_03050).
* UDP-N-acetylmuramate => UDP-N-acetylmuramoyl-L-alanine. ATP + UDP-N-acetylmuramate + L-Alanine <=> ADP + Orthophosphate + UDP-N-acetylmuramoyl-L-alanine (R03193, EC 6.3.2.8). Catalysed by UDP-N-acetylmuramate--alanine ligase: murC (QSV55_07935).
* UDP-N-acetylmuramoyl-L-alanine => UDP-N-acetylmuramoyl-L-alanyl-D-glutamate. ATP + UDP-N-acetylmuramoyl-L-alanine + D-Glutamate <=> ADP + Orthophosphate + UDP-N-acetylmuramoyl-L-alanyl-D-glutamate (R02783, EC 6.3.2.9). Catalysed by UDP-N-acetylmuramoylalanine--D-glutamate ligase: murD (QSV55_04550).
* UDP-N-acetylmuramoyl-L-alanyl-gamma-D-glutamyl-L-lysine + D-Alanyl-D-alanine => UDPMurNAc(oyl-L-Ala-D-gamma-Glu-L-Lys-D-Ala-D-Ala). ATP + UDP-N-acetylmuramoyl-L-alanyl-gamma-D-glutamyl-L-lysine + D-Alanyl-D-alanine <=> ADP + Orthophosphate + UDPMurNAc(oyl-L-Ala-D-gamma-Glu-L-Lys-D-Ala-D-Ala) (R04573, EC 6.3.2.10). Catalysed by UDP-N-acetylmuramoyl-tripeptide--D-alanyl-D-alanine ligase: murF (QSV55_10005).
* UDPMurNAc(oyl-L-Ala-D-gamma-Glu-L-Lys-D-Ala-D-Ala) + di-trans,poly-cis-Undecaprenyl phosphate => MurAc(oyl-L-Ala-D-gamma-Glu-L-Lys-D-Ala-D-Ala)-diphospho-undecaprenol. UDPMurNAc(oyl-L-Ala-D-gamma-Glu-L-Lys-D-Ala-D-Ala) + di-trans,poly-cis-Undecaprenyl phosphate <=> UMP + MurAc(oyl-L-Ala-D-gamma-Glu-L-Lys-D-Ala-D-Ala)-diphospho-undecaprenol (R05629, EC 2.7.8.13). Catalysed by phospho-N-acetylmuramoyl-pentapeptide-transferase: mraY (QSV55_04545).
* MurAc(oyl-L-Ala-D-gamma-Glu-L-Lys-D-Ala-D-Ala)-diphospho-undecaprenol => Undecaprenyl-diphospho-N-acetylmuramoyl-(N-acetylglucosamine)-L-alanyl-gamma-D-glutamyl-L-lysyl-D-alanyl-D-alanine. MurAc(oyl-L-Ala-D-gamma-Glu-L-Lys-D-Ala-D-Ala)-diphospho-undecaprenol + UDP-N-acetyl-alpha-D-glucosamine <=> Undecaprenyl-diphospho-N-acetylmuramoyl-(N-acetylglucosamine)-L-alanyl-gamma-D-glutamyl-L-lysyl-D-alanyl-D-alanine + UDP (R05662, EC 2.4.1.227). Catalysed by UDP-N-acetylglucosamine--N-acetylmuramyl-(pentapeptide) pyrophosphoryl-undecaprenol N-acetylglucosamine transferase: QSV55_05815.
* Undecaprenyl-diphospho-N-acetylmuramoyl-(N-acetylglucosamine)-L-alanyl-gamma-D-glutamyl-L-lysyl-D-alanyl-D-alanine => Undecaprenyl-diphospho-N-acetylmuramoyl-(N-acetylglucosamine)-L-alanyl-D-isoglutaminyl-L-lysyl-D-alanyl-D-alanine. ATP + Undecaprenyl-diphospho-N-acetylmuramoyl-(N-acetylglucosamine)-L-alanyl-gamma-D-glutamyl-L-lysyl-D-alanyl-D-alanine + Ammonia <=> ADP + Orthophosphate + Undecaprenyl-diphospho-N-acetylmuramoyl-(N-acetylglucosamine)-L-alanyl-D-isoglutaminyl-L-lysyl-D-alanyl-D-alanine (R05030, EC 6.3.5.13). Catalysed by lipid II isoglutaminyl synthase (glutamine-hydrolysing): QSV55_09380.
* Undecaprenyl-diphospho-N-acetylmuramoyl-(N-acetylglucosamine)-L-alanyl-D-isoglutaminyl-L-lysyl-D-alanyl-D-alanine => Undecaprenyl-diphospho-N-acetylmuramoyl-(N-acetylglucosamine)-L-alanyl-D-isoglutaminyl-L-lysyl-(glycyl)-D-alanyl-D-alanine. Glycyl-tRNA(Gly) + Undecaprenyl-diphospho-N-acetylmuramoyl-(N-acetylglucosamine)-L-alanyl-D-isoglutaminyl-L-lysyl-D-alanyl-D-alanine <=> tRNA(Gly) + Undecaprenyl-diphospho-N-acetylmuramoyl-(N-acetylglucosamine)-L-alanyl-D-isoglutaminyl-L-lysyl-(glycyl)-D-alanyl-D-alanine (R08776, EC 2.3.2.16). Catalysed by peptidoglycan pentaglycine glycine transferase (the first glycine): QSV55_01360.
* UDP-N-acetylmuramoyl-L-alanyl-gamma-D-glutamyl-meso-2,6-diaminopimelate + D-Alanyl-D-alanine => UDP-N-acetylmuramoyl-L-alanyl-D-glutamyl-6-carboxy-L-lysyl-D-alanyl-D-alanine. ATP + UDP-N-acetylmuramoyl-L-alanyl-gamma-D-glutamyl-meso-2,6-diaminopimelate + D-Alanyl-D-alanine <=> ADP + Orthophosphate + UDP-N-acetylmuramoyl-L-alanyl-D-glutamyl-6-carboxy-L-lysyl-D-alanyl-D-alanine (R04617, EC 6.3.2.10). Catalysed by UDP-N-acetylmuramoyl-tripeptide--D-alanyl-D-alanine ligase: murF.
* UDP-N-acetylmuramoyl-L-alanyl-D-glutamyl-6-carboxy-L-lysyl-D-alanyl-D-alanine + di-trans,poly-cis-Undecaprenyl phosphate => Undecaprenyl-diphospho-N-acetylmuramoyl-L-alanyl-D-glutamyl-meso-2,6-diaminopimeloyl-D-alanyl-D-alanine. UDP-N-acetylmuramoyl-L-alanyl-D-glutamyl-6-carboxy-L-lysyl-D-alanyl-D-alanine + di-trans,poly-cis-Undecaprenyl phosphate <=> UMP + Undecaprenyl-diphospho-N-acetylmuramoyl-L-alanyl-D-glutamyl-meso-2,6-diaminopimeloyl-D-alanyl-D-alanine (R05630, EC 2.7.8.13). Catalysed by phospho-N-acetylmuramoyl-pentapeptide-transferase: mraY.
* Undecaprenyl-diphospho-N-acetylmuramoyl-L-alanyl-D-glutamyl-meso-2,6-diaminopimeloyl-D-alanyl-D-alanine => Undecaprenyl-diphospho-N-acetylmuramoyl-(N-acetylglucosamine)-L-alanyl-D-glutamyl-meso-2,6-diaminopimeloyl-D-alanyl-D-alanine. Undecaprenyl-diphospho-N-acetylmuramoyl-L-alanyl-D-glutamyl-meso-2,6-diaminopimeloyl-D-alanyl-D-alanine + UDP-N-acetyl-alpha-D-glucosamine <=> Undecaprenyl-diphospho-N-acetylmuramoyl-(N-acetylglucosamine)-L-alanyl-D-glutamyl-meso-2,6-diaminopimeloyl-D-alanyl-D-alanine + UDP (R05032, EC 2.4.1.227). Catalysed by UDP-N-acetylglucosamine--N-acetylmuramyl-(pentapeptide) pyrophosphoryl-undecaprenol N-acetylglucosamine transferase: QSV55_05815.
* UDP-N-acetyl-3-(1-carboxyvinyl)-D-glucosamine => UDP-N-acetylmuramate. UDP-N-acetylmuramate + NADP+ <=> UDP-N-acetyl-3-(1-carboxyvinyl)-D-glucosamine + NADPH + H+ (R03192, EC 1.3.1.98). Catalysed by UDP-N-acetylmuramate dehydrogenase: murB.
* di-trans,poly-cis-Undecaprenol => di-trans,poly-cis-Undecaprenyl phosphate. ATP + di-trans,poly-cis-Undecaprenol <=> ADP + di-trans,poly-cis-Undecaprenyl phosphate (R05626, EC 2.7.1.66). Catalysed by undecaprenol kinase: QSV55_06630.

Other genes on the map
* QSV55_07905: transglycosylase domain-containing protein [K03693]
* QSV55_05960: transglycosylase domain-containing protein [K05366; EC 2.4.99.28, 3.4.16.4]
* rodA (QSV55_10015): peptidoglycan glycosyltransferase [K05837; EC 2.4.99.28]
* QSV55_07525: M15 family metallopeptidase [K07260; EC 3.4.17.14]
* QSV55_09490: M15 family metallopeptidase [K07260; EC 3.4.17.14]
* QSV55_04540: penicillin-binding transpeptidase domain-containing protein [K12552; EC 3.4.-.-]
* QSV55_06520: penicillin-binding protein 2 [K12553; EC 3.4.-.-]

The pathway described above: Peptidoglycan biosynthesis - Macrococcus bovicus
KEGG pathway mboc00550
Class: Metabolism > Glycan biosynthesis and metabolism

Peptidoglycan is a macromolecule made of long aminosugar strands cross-linked by short peptides. It forms the cell wall in bacteria surrounding the cytoplasmic membrane. The glycan strands are typically comprised of repeating N-acetylglucosamine (GlcNAc) and N-acetylmuramic acid (MurNAc) disaccharides. Each MurNAc is linked to a peptide of three to five amino acid residues. Disaccharide subunits are first assembled on the cytoplasmic side of the bacterial membrane on a polyisoprenoid anchor (lipid I and II). Polymerization of disaccharide subunits by transglycosylases and cross-linking of glycan strands by transpeptidases occur on the other side of the membrane. Bacterial cell wall biosynthesis inhibitors form a major class of antibiotics.
